A KEGG organism pathway
Organism: Trifolium pratense (red clover) (Eukaryotes > Plants > Eudicots > Pea family)
Derived from the reference map by orthology, which does not show that the pathway is active here.

## Genes
123881974: SKP1-like protein 1A [K03094]
123889757: SKP1-like protein 1A [K03094]
123890226: SKP1-like protein 1B [K03094]
123890227: SKP1-like protein 1B [K03094]
123890681: SKP1-like protein 1A [K03094]
123893916: SKP1-like protein 14 [K03094]
123896395: SKP1-like protein 1A [K03094]
123896396: SKP1-like protein 14 [K03094]
123896397: SKP1-like protein 14 [K03094]
123897852: SKP1-like protein 14 [K03094]
123909440: SKP1-like protein 1B [K03094]
123909571: SKP1-like protein 1A [K03094]
123912895: SKP1-like protein 1A [K03094]
123922031: SKP1-like protein 1B [K03094]
123922032: SKP1-like protein 1A [K03094]
123923121: SKP1-like protein 1A [K03094]
123923203: SKP1-like protein 1A [K03094]
123923247: SKP1-like protein 1A [K03094]
123923331: SKP1-like protein 1A [K03094]
123923339: SKP1-like protein 1A [K03094]
123923349: SKP1-like protein 1A [K03094]
123923395: SKP1-like protein 1B [K03094]
123883578: casein kinase II subunit beta-1-like isoform X1 [K03115]
123908342: casein kinase II subunit beta-1-like isoform X1 [K03115]
123914787: casein kinase II subunit beta-2-like [K03115]
123909603: histone acetyltransferase HAC1-like [K04498; EC 2.3.1.48]
123909604: histone acetyltransferase HAC12-like [K04498; EC 2.3.1.48]
123910954: histone acetyltransferase HAC1-like [K04498; EC 2.3.1.48]
123921433: histone acetyltransferase HAC1-like [K04498; EC 2.3.1.48]
123914444: transcription factor-like protein DPB [K04683]
123916558: transcription factor-like protein DPB [K04683]
123895688: histone deacetylase 19-like [K06067; EC 3.5.1.98]
123898591: histone deacetylase 6-like isoform X1 [K06067; EC 3.5.1.98]
123907825: histone deacetylase 19-like [K06067; EC 3.5.1.98]
123923576: histone deacetylase 9 [K06067; EC 3.5.1.98]
123924697: histone deacetylase 9 [K06067; EC 3.5.1.98]
123881729: ubiquitin-conjugating enzyme E2-17 kDa [K06689; EC 2.3.2.23]
123902598: ubiquitin-conjugating enzyme E2 10 [K06689; EC 2.3.2.23]
123905864: ubiquitin-conjugating enzyme E2 28-like [K06689; EC 2.3.2.23]
123913069: ubiquitin-conjugating enzyme E2 28-like [K06689; EC 2.3.2.23]
123921728: ubiquitin-conjugating enzyme E2-17 kDa [K06689; EC 2.3.2.23]
123923633: ubiquitin-conjugating enzyme E2 28-like [K06689; EC 2.3.2.23]
123903188: probable UDP-N-acetylglucosamine--peptide N-acetylglucosaminyltransferase SEC isoform X1 [K09667; EC 2.4.1.255]
123903262: probable UDP-N-acetylglucosamine--peptide N-acetylglucosaminyltransferase SPINDLY isoform X1 [K09667; EC 2.4.1.255]
123894718: putative E3 ubiquitin-protein ligase RING1a [K10695; EC 2.3.2.27]
123898634: putative E3 ubiquitin-protein ligase RING1a [K10695; EC 2.3.2.27]
123904452: putative E3 ubiquitin-protein ligase RING1b [K10695; EC 2.3.2.27]
123916456: putative E3 ubiquitin-protein ligase RING1a [K10695; EC 2.3.2.27]
123882873: WD-40 repeat-containing protein MSI4-like [K10752]
123894142: WD-40 repeat-containing protein MSI4-like [K10752]
123913062: WD-40 repeat-containing protein MSI3-like [K10752]
123918759: WD-40 repeat-containing protein MSI1 [K10752]
123903060: histone-lysine N-methyltransferase EZA1-like isoform X1 [K11430; EC 2.1.1.356]
123881625: polycomb group protein FIE1 [K11462]
123911419: polycomb group protein EMBRYONIC FLOWER 2-like [K11463]
123913426: polycomb group protein EMBRYONIC FLOWER 2-like [K11463]
123890514: WD repeat-containing protein LWD1 [K11805]
123916657: protein TRANSPARENT TESTA GLABRA 1-like [K11805]
123909861: ubiquitin C-terminal hydrolase 12-like isoform X1 [K11838; EC 3.4.19.12]
123909953: ubiquitin C-terminal hydrolase 13-like isoform X1 [K11838; EC 3.4.19.12]
123922652: ubiquitin C-terminal hydrolase 12-like [K11838; EC 3.4.19.12]
123923745: ubiquitin C-terminal hydrolase 13-like [K11838; EC 3.4.19.12]
123923965: ubiquitin C-terminal hydrolase 13-like [K11838; EC 3.4.19.12]
123907785: ubiquitin carboxyl-terminal hydrolase 2 isoform X1 [K11844; EC 3.4.19.12]
123890321: pre-rRNA-processing protein IPI1 [K14827]
123902958: COMPASS-like H3K4 histone methylase component WDR5B [K14963]
123902961: COMPASS-like H3K4 histone methylase component WDR5B [K14963]
123924756: COMPASS-like H3K4 histone methylase component WDR5A [K14963]

This pathway is Polycomb repressive complex - Trifolium pratense (red clover).
KEGG pathway tpra03083
Class: Genetic Information Processing > Chromosome
